Bacillus thuringiensis MYBT18246
================================

Carbohydrate-active enzymes of this genome, by CAZy family (locus or protein name [GenBank protein]).
Taxonomy ID: 1428
Lineage: cellular organisms; Bacteria; Bacillati; Bacillota; Bacilli; Caryophanales; Bacillaceae; Bacillus; Bacillus cereus group
Glycoside Hydrolases (GH) in 36 proteins; GlycosylTransferases (GT) in 45 proteins; Carbohydrate Esterases (CE) in 15 proteins; Auxiliary Activitys (AA) in 4 proteins; Carbohydrate-Binding Modules (CBM) in 17 proteins

GH1
  BT246_42760 (BglC) [ANS49621.1]
GH4
  BT246_60040 (LicH) [ANS51299.1]
GH5
  BT246_38300 (fragment) [ANS49178.1]
  BT246_63680 (fragment) [ANS51660.1]
  BT246_66980 (fragment) [ANS51990.1]
GH8
  BT246_29210 (fragment) [ANS48287.1]
  BT246_29200 (fragment) [ANS48286.1]
GH13
  BT246_08200 (TreA) [ANS46239.1]
  BT246_05450 (YugT) [ANS45983.1]
  BT246_13900 [ANS46785.1]
  BT246_45450 (MalL) [ANS49884.1]
  BT246_37660 (AmyS) [ANS49114.1]
GH13+CBM41
  BT246_29580 (PulA) [ANS48320.1]
GH18
  BT246_42410 (ChiD) [ANS49586.1]
GH18+CBM2
  BT246_05660 (ChiA) [ANS46004.1]
GH18+CE4+GT2
  BT246_37030 (PgaC) [ANS49051.1]
GH23
  BT246_64500 (CwlO) [ANS51742.1]
  BT246_65570 [ANS51849.1]
  BT246_67790 (Yddh_1) [ANS52071.1]
  BT246_68290 [ANS52120.1]
  BT246_71460 [ANS52436.1]
  BT246_19030 (YjbJ) [ANS47285.1]
GH25
  BT246_37220 [ANS49070.1]
  BT246_24950 [ANS47863.1]
  BT246_42010 (LyC) [ANS49546.1]
GH73
  BT246_10880 (LytB) [ANS46483.1]
  BT246_70180 (Yddh_2) [ANS52309.1]
GH113
  BT246_35190 [ANS48870.1]
GH126
  BT246_60210 (YdaJ) [ANS51316.1]
GH170
  BT246_10290 [ANS46425.1]
  BT246_09990 [ANS46395.1]
GHnc
  BT246_21720 [ANS47546.1]
GT1
  BT246_30340 [ANS48396.1]
  BT246_28390 [ANS48205.1]
  BT246_22890 [ANS47663.1]
GT2
  BT246_62310 [ANS51526.1]
  BT246_60700 (EpsJ) [ANS51365.1]
  BT246_60370 [ANS51332.1]
  BT246_24510 (fragment) [ANS47819.1]
  BT246_14380 [ANS46832.1]
  BT246_37060 [ANS49054.1]
  BT246_62370 (CsbB) [ANS51532.1]
  BT246_14420 [ANS46836.1]
  BT246_18240 (TuaG) [ANS47206.1]
  BT246_62340 [ANS51529.1]
GT2+GT2
  BT246_06260 [ANS46064.1]
  BT246_06230 [ANS46061.1]
  BT246_21410 [ANS47516.1]
GT4
  BT246_60710 [ANS51366.1]
  BT246_17680 [ANS47153.1]
  BT246_53570 (MgtA) [ANS50680.1]
  BT246_18250 [ANS47207.1]
  BT246_62250 [ANS51520.1]
GT5
  BT246_54770 (GlgA) [ANS50800.1]
GT26
  BT246_31120 (Tara1) [ANS48474.1]
  BT246_62240 (Tara2) [ANS51519.1]
GT28
  BT246_47880 (Murg2) [ANS50124.1]
  BT246_44330 (Murg1) [ANS49774.1]
  BT246_06290 (UgtP) [ANS46067.1]
  BT246_42650 (Murg4) [ANS49610.1]
GT35
  BT246_54760 (GlgP) [ANS50799.1]
GT51
  BT246_25060 (Pona2) [ANS47874.1]
  BT246_16860 (Pbpf2) [ANS47073.1]
  BT246_17830 (Pona1) [ANS47167.1]
  BT246_06780 (MrcA) [ANS46098.1]
  BT246_12540 (Pbpf1) [ANS46649.1]
  BT246_61780 (PbpG) [ANS51473.1]
GT81
  BT246_70450 [ANS52336.1]
GT119
  BT246_44340 (SpovE) [ANS49775.1]
  BT246_44720 (Ftsw2) [ANS49812.1]
  BT246_46940 (Roda2_1) [ANS50030.1]
  BT246_63660 (Roda2_2) [ANS51658.1]
  BT246_14370 (Roda1) [ANS46831.1]
  BT246_12210 (Ftsw1) [ANS46616.1]
GT121
  BT246_18230 [ANS47205.1]
GTnc+GTnc
  BT246_38190 [ANS49167.1]
CE4
  BT246_31870 (Yhen2) [ANS48549.1]
  BT246_43230 [ANS49667.1]
  BT246_41180 (NodB) [ANS49464.1]
  BT246_20240 (XynA) [ANS47403.1]
  BT246_21620 [ANS47537.1]
  BT246_59990 (Yhen4) [ANS51294.1]
  BT246_06050 [ANS46043.1]
  BT246_01740 (PdaB) [ANS45651.1]
  BT246_67190 (Yhen3_3) (fragment) [ANS52011.1]
  BT246_66860 (Yhen3_2) [ANS51978.1]
  BT246_34180 (Yhen3_1) [ANS48770.1]
  BT246_21770 (Yhen1) [ANS47551.1]
CE9
  BT246_45870 (NagA) [ANS49926.1]
CE14
  BT246_17670 (YpjG) [ANS47152.1]
AA10
  BT246_38100 (Gbpa3_2) (fragment) [ANS49158.1]
  BT246_30650 (Gbpa2) [ANS48427.1]
AA10+CBM5
  BT246_38090 (Gbpa3_1) (fragment) [ANS49157.1]
  BT246_30330 (Gbpa1) [ANS48395.1]
CBM5
  BT246_38290 (Nagj_3) [ANS49177.1]
CBM32
  BT246_20770 (Nagj_1) [ANS47452.1]
CBM34+GH13
  BT246_45440 (NplT) [ANS49883.1]
CBM48+GH13
  BT246_54800 (GlgB) [ANS50803.1]
CBM50
  BT246_50210 (ExsA) [ANS50352.1]
  BT246_50540 (SpoviD) [ANS50384.1]
  BT246_17100 [ANS47097.1]
  BT246_17180 [ANS47104.1]
CBM50+CBM50
  BT246_42800 (Cwlj2) [ANS49625.1]
CBM50+CBM50+GH18
  BT246_41090 (YaaH) [ANS49455.1]
CBM68+CBM48+GH13
  BT246_52950 (AmyX) [ANS50619.1]
CBM92
  BT246_38260 [ANS49174.1]